# O-Antigen nucleotide sugar biosynthesis - Yersinia rochesterensis
KEGG pathway ykr00541
Organism: Yersinia rochesterensis (Prokaryotes > Bacteria > Enterobacteria > Yersinia)
Genes are placed on KEGG's reference pathway by orthology. The organism may not use every step.
Class: Metabolism > Glycan biosynthesis and metabolism

## UDP-L-FucNAc biosynthesis, UDP-GlcNAc => UDP-L-FucNAc (module M00923, complete in this genome)
1. UDP-N-acetyl-alpha-D-glucosamine => UDP-2-acetamido-2,6-dideoxy-beta-L-arabino-hexos-4-ulose. UDP-N-acetyl-alpha-D-glucosamine <=> UDP-2-acetamido-2,6-dideoxy-beta-L-arabino-hexos-4-ulose + H2O (R09697, EC 4.2.1.115). Catalysed by UDP-N-acetylglucosamine 4,6-dehydratase: CH54_3603.
2. UDP-2-acetamido-2,6-dideoxy-beta-L-arabino-hexos-4-ulose <=> UDP-2-acetamido-2,6-dideoxy-beta-L-lyxo-4-hexulose (R12553, EC 1.1.1.367). Catalysed by UDP-2-acetamido-2,6-beta-L-arabino-hexul-4-ose reductase: CH54_3602.
3. UDP-2-acetamido-2,6-dideoxy-beta-L-lyxo-4-hexulose => UDP-2-acetamido-2,6-dideoxy-beta-L-talose. UDP-2-acetamido-2,6-dideoxy-beta-L-lyxo-4-hexulose + NADPH + H+ <=> UDP-2-acetamido-2,6-dideoxy-beta-L-talose + NADP+ (R12552, EC 1.1.1.367). Catalysed by UDP-2-acetamido-2,6-beta-L-arabino-hexul-4-ose reductase: CH54_3602.
4. UDP-2-acetamido-2,6-dideoxy-beta-L-talose <=> UDP-N-acetyl-beta-L-fucosamine (R10676, EC 5.1.3.28). Catalysed by UDP-N-acetyl-L-fucosamine synthase: CH54_3601.

## dTDP-D-Fuc4NAc biosynthesis, Glc-1P => dTDP-D-Fuc4NAc (module M01025, complete in this genome)
1. D-Glucose 1-phosphate => dTDP-glucose. dTTP + D-Glucose 1-phosphate <=> Diphosphate + dTDP-glucose (R02328, EC 2.7.7.24). Catalysed by glucose-1-phosphate thymidylyltransferase: rfbA (CH54_2755).
2. dTDP-glucose => dTDP-4-oxo-6-deoxy-D-glucose. dTDP-glucose <=> dTDP-4-oxo-6-deoxy-D-glucose + H2O (R06513, EC 4.2.1.46). Catalysed by dTDP-glucose 4,6-dehydratase: rfbB (CH54_2754).
3. dTDP-4-oxo-6-deoxy-D-glucose => dTDP-4-amino-4,6-dideoxy-D-galactose. dTDP-4-amino-4,6-dideoxy-D-galactose + 2-Oxoglutarate <=> dTDP-4-oxo-6-deoxy-D-glucose + L-Glutamate (R04438, EC 2.6.1.59). Catalysed by dTDP-4-amino-4,6-dideoxygalactose transaminase: wecE (CH54_2757).
4. dTDP-4-amino-4,6-dideoxy-D-galactose => dTDP-4-acetamido-4,6-dideoxy-alpha-D-galactose. Acetyl-CoA + dTDP-4-amino-4,6-dideoxy-D-galactose <=> CoA + dTDP-4-acetamido-4,6-dideoxy-alpha-D-galactose (R10142, EC 2.3.1.210). Catalysed by dTDP-4-amino-4,6-dideoxy-D-galactose acyltransferase: wecD (CH54_2756).

## UDP-ManNAcA biosynthesis, UDP-GlcNAc => UDP-ManNAcA (module M01014, complete in this genome)
1. UDP-N-acetyl-alpha-D-glucosamine <=> UDP-N-acetyl-D-mannosamine (R00420, EC 5.1.3.14). Catalysed by UDP-N-acetylglucosamine 2-epimerase (non-hydrolysing): CH54_2752.
2. UDP-N-acetyl-D-mannosamine => UDP-N-acetyl-D-mannosaminouronate. UDP-N-acetyl-D-mannosamine + 2 NAD+ + H2O <=> UDP-N-acetyl-D-mannosaminouronate + 2 NADH + 2 H+ (R03317, EC 1.1.1.336). Catalysed by UDP-N-acetyl-D-mannosaminuronic acid dehydrogenase: CH54_2753.

## Further reactions
  UDP-N-acetyl-alpha-D-glucosamine => UDP-2-acetamido-4-dehydro-2,6-dideoxyglucose. UDP-N-acetyl-alpha-D-glucosamine <=> UDP-2-acetamido-4-dehydro-2,6-dideoxyglucose + H2O (R10266, EC 4.2.1.135). Catalysed by UDP-N-acetylglucosamine 4,6-dehydratase: CH54_3739.
  UDP-glucose => UDP-glucuronate. UDP-glucose + H2O + 2 NAD+ <=> UDP-glucuronate + 2 NADH + 2 H+ (R00286, EC 1.1.1.22). Catalysed by UDPglucose 6-dehydrogenase: CH54_556.
  D-Glucose 1-phosphate <=> UDP-glucose. UTP + D-Glucose 1-phosphate <=> Diphosphate + UDP-glucose (R00289, EC 2.7.7.9). Catalysed by UTP--glucose-1-phosphate uridylyltransferase: galU (CH54_987), galU (CH54_988).
  N-Acetyl-alpha-D-glucosamine 1-phosphate => UDP-N-acetyl-alpha-D-glucosamine. UTP + N-Acetyl-alpha-D-glucosamine 1-phosphate <=> Diphosphate + UDP-N-acetyl-alpha-D-glucosamine (R00416, EC 2.7.7.23). Catalysed by bifunctional UDP-N-acetylglucosamine pyrophosphorylase / glucosamine-1-phosphate N-acetyltransferase: glmU (CH54_2524).

## Other genes on the map
  galE (CH54_1118): UDP-glucose 4-epimerase GalE [K01784; EC 5.1.3.2]
  galE (CH54_3741): UDP-glucose 4-epimerase GalE [K01784; EC 5.1.3.2]
  manA (CH54_441): mannose-6-phosphate isomerase, class I [K01809; EC 5.3.1.8]

## Modules complete in this genome
  CMP-KDO biosynthesis, ribulose-5P => CMP-KDO (M00063)
  ADP-LDmanHep biosynthesis, sedoheptulose-7P => ADP-LDmanHep (M00064)
  Und-P-alpha-L-Ara4N biosynthesis, UDP-Glc => UDP-L-Ara4FN => Und-P-alpha-L-Ara4N (M00761)
  UDP-L-FucNAc biosynthesis, UDP-GlcNAc => UDP-L-FucNAc (M00923)
  UDP-ManNAcA biosynthesis, UDP-GlcNAc => UDP-ManNAcA (M01014)
  dTDP-D-Fuc4NAc biosynthesis, Glc-1P => dTDP-D-Fuc4NAc (M01025)
